Multi-process regulation > phosphatidylinositol and inositol phosphate system > biosynthesis > phosphatidylinositol kinase activities > phosphatidylinositol 3-kinase (VPS34)
Brassica napus, MapMan bin assignment (PLAZA 5.0)

Identifier: 27.5.1.4.1
Parent bin: Multi-process regulation > phosphatidylinositol and inositol phosphate system > biosynthesis > phosphatidylinositol kinase activities

Genes assigned to this bin (6):
C05p51050, C05p51030, A09p17490, C04p25940, C09p21800, C04p25930
